RNA processing > RNA modification > tRNA methylation > tRNA guanosine-methyltransferase (TRM5)
Chlamydomonas reinhardtii, MapMan bin assignment (PLAZA 5.0)

Identifier: 16.5.7.10
Parent bin: RNA processing > RNA modification > tRNA methylation

Genes assigned to this bin (1):
- CHLRE_16g672041v5 (uncharacterized protein)
